Protein translocation > endoplasmic reticulum > co-translational insertion system > accessory component Sec62
Helianthus annuus, MapMan bin assignment (PLAZA 5.0)

Identifier: 23.3.1.4
Parent bin: Protein translocation > endoplasmic reticulum > co-translational insertion system

Genes assigned to this bin (2):
- HanXRQChr02g0051301
- HanXRQChr13g0401501
